Pathway: Naphthalene degradation - Neomoorella thermoacetica DSM 2955
KEGG pathway mthz00626
Organism: Neomoorella thermoacetica DSM 2955 (Prokaryotes > Bacteria > Clostridia > Neomoorella)
The steps and any description are KEGG's general ones. This genome's genes are matched to them by orthology.
Class: Metabolism > Xenobiotics biodegradation and metabolism

Reactions
1-Hydroxymethylnaphthalene => 1-Naphthaldehyde. 1-Hydroxymethylnaphthalene + NAD+ <=> 1-Naphthaldehyde + NADH + H+ (R06917, EC 1.1.1.1). Catalysed by alcohol dehydrogenase: adhA (MOTHA_c20270).
(2-Naphthyl)methanol => 2-Naphthaldehyde. (2-Naphthyl)methanol + NAD+ <=> 2-Naphthaldehyde + NADH + H+ (R06927, EC 1.1.1.1). Catalysed by alcohol dehydrogenase: adhA.
